Siroheme biosynthesis in Fusarium euwallaceae

Class: Porphyrin-containing compound metabolism. Proteins placed by automatic annotation (unreviewed entries).

Sub-pathway: sirohydrochlorin from precorrin-2
Step 1 of 1: precorrin-2 dehydrogenase (EC 1.3.1.76). Genes: BHE90_005122 (A0A430LXE2)
  precorrin-2 + NAD(+) = sirohydrochlorin + NADH + 2 H(+) [RHEA:15613]
